One subsystem of ecMitoYeast_batch_w_carriers (mitoYeast-GEM), a genome-scale metabolic model of Saccharomyces cerevisiae S288C: 31 reactions and 15 genes.

- ATP + L-aspartate + 1.2237e-06 holo_prot_P10869 -> 4-phospho-L-aspartate + ADP in the cytoplasm. aspartate kinase (No1), encoded by HOM3.
- 4-phospho-L-aspartate + H+ + NADPH + 1.4635e-06 holo_prot_P13663 -> L-aspartate 4-semialdehyde + NADP(+) + phosphate in the cytoplasm. aspartate-semialdehyde dehydrogenase (No1), encoded by HOM2.
- H+ + L-aspartate 4-semialdehyde + NADH + 1.2302e-05 holo_prot_P31116 -> L-homoserine + NAD in the cytoplasm. homoserine dehydrogenase (NADH) (No1), encoded by HOM6.
- H+ + L-aspartate 4-semialdehyde + NADPH + 1.2302e-05 holo_prot_P31116 -> L-homoserine + NADP(+) in the cytoplasm. homoserine dehydrogenase (NADP) (No1), encoded by HOM6.
- 2-oxoglutarate [nucleus] + acetyl-CoA [nucleus] + H2O [nucleus] + 0.00045021 holo_prot_P48570 [mitochondrion] -> coenzyme A [nucleus] + H+ [nucleus] + homocitrate [nucleus]. homocitrate synthase (No1), encoded by LYS20.
- 2-oxoglutarate + acetyl-CoA + H2O + 5.41161e-05 holo_prot_Q12122 -> coenzyme A + H+ + homocitrate in the mitochondrion. homocitrate synthase (No1), encoded by LYS21.
- homocitrate + 0.00011111 holo_prot_P49367 -> but-1-ene-1,2,4-tricarboxylic acid + H2O in the mitochondrion. 2-methylcitrate dehydratase (No1), encoded by LYS4.
- but-1-ene-1,2,4-tricarboxylic acid + H2O -> pmet_r_0542 in the mitochondrion. homoacontinate hydratase (arm), encoded by ACO2 or LYS4.
- 0.00037037 holo_prot_P39533 + pmet_r_0542 -> homoisocitrate in the mitochondrion. homoacontinate hydratase (No1), encoded by ACO2.
- homoisocitrate + NAD + 1.634e-05 holo_prot_P40495 -> 2-oxoadipic acid + carbon dioxide + H+ + NADH in the mitochondrion. homoisocitrate dehydrogenase (No1), encoded by LYS12.
- homoisocitrate -> pmet_r_0542_REV in the mitochondrion. homoacontinate hydratase (reversible) (arm), encoded by ACO2 or LYS4.
- 2.9551e-10 holo_prot_P39533 + pmet_r_0542_REV -> but-1-ene-1,2,4-tricarboxylic acid + H2O in the mitochondrion. homoacontinate hydratase (reversible) (No1), encoded by ACO2.
- but-1-ene-1,2,4-tricarboxylic acid + H2O + 0.00011111 holo_prot_P49367 -> homocitrate in the mitochondrion. 2-methylcitrate dehydratase (reversible) (No1), encoded by LYS4.
- 0.00011111 holo_prot_P49367 + pmet_r_0542_REV -> but-1-ene-1,2,4-tricarboxylic acid + H2O in the mitochondrion. homoacontinate hydratase (reversible) (No2), encoded by LYS4.
- 0.00011111 holo_prot_P49367 + pmet_r_0542 -> homoisocitrate in the mitochondrion. homoacontinate hydratase (No2), encoded by LYS4.
- 2-oxoadipic acid + L-glutamate -> pmet_r_0018 in the cytoplasm. 2-aminoadipate transaminase (arm), encoded by YER152C or ARO8 or BNA3.
- 1.8038e-07 holo_prot_P10356 + pmet_r_0018 -> 2-oxoglutarate + L-2-aminoadipate in the cytoplasm. 2-aminoadipate transaminase (No1), encoded by YER152C.
- 2-oxoglutarate + L-phenylalanine + 2.3148e-07 holo_prot_P53090 -> keto-phenylpyruvate + L-glutamate in the cytoplasm. phenylalanine transaminase (No1), encoded by ARO8.
- keto-phenylpyruvate + L-glutamate + 2.3148e-07 holo_prot_P53090 -> 2-oxoglutarate + L-phenylalanine in the cytoplasm. phenylalanine transaminase (reversible) (No1), encoded by ARO8.
- 2-oxoglutarate + L-tryptophan + 7.9365e-07 holo_prot_P53090 -> indole-3-pyruvate + L-glutamate in the cytoplasm. tryptophan transaminase (No1), encoded by ARO8.
- H+ + L-allysine + L-glutamate + NADPH + 8.4748e-07 holo_prot_P38999 -> H2O + L-saccharopine + NADP(+) in the cytoplasm. saccharopine dehydrogenase (NADP, L-glutamate forming) (No1), encoded by LYS9.
- H2O + L-saccharopine + NAD + 1.4775e-05 holo_prot_P38998 -> 2-oxoglutarate + H+ + L-lysine + NADH in the cytoplasm. saccharopine dehydrogenase (NAD, L-lysine forming) (No1), encoded by LYS1.
- 2-oxoglutarate + L-2-aminoadipate -> pmet_r_0018_REV in the cytoplasm. 2-aminoadipate transaminase (reversible) (arm), encoded by YER152C or ARO8 or BNA3.
- 9.992e-07 holo_prot_P10356 + pmet_r_0018_REV -> 2-oxoadipic acid + L-glutamate in the cytoplasm. 2-aminoadipate transaminase (reversible) (No1), encoded by YER152C.
- 3-(4-hydroxyphenyl)pyruvate + L-glutamate + 2.3148e-07 holo_prot_P53090 -> 2-oxoglutarate + L-tyrosine in the cytoplasm. tyrosine transaminase (No1), encoded by ARO8.
- 2-oxoglutarate + L-tyrosine + 5.5556e-07 holo_prot_P53090 -> 3-(4-hydroxyphenyl)pyruvate + L-glutamate in the cytoplasm. tyrosine transaminase (reversible) (No1), encoded by ARO8.
- 9.992e-07 holo_prot_P53090 + pmet_r_0018_REV -> 2-oxoadipic acid + L-glutamate in the cytoplasm. 2-aminoadipate transaminase (reversible) (No2), encoded by ARO8.
- 3.6216e-05 holo_prot_P47039 + pmet_r_0018_REV -> 2-oxoadipic acid + L-glutamate in the cytoplasm. 2-aminoadipate transaminase (reversible) (No3), encoded by BNA3.
- ATP + H+ + L-2-aminoadipate + NADPH + 6.6613e-06 holo_prot_P07702 + 6.6613e-06 holo_prot_P50113 -> AMP + diphosphate + L-allysine + NADP(+) in the cytoplasm. L-aminoadipate-semialdehyde dehydrogenase (NADPH) (No1), encoded by LYS2 and LYS5.
- 2.3148e-07 holo_prot_P53090 + pmet_r_0018 -> 2-oxoglutarate + L-2-aminoadipate in the cytoplasm. 2-aminoadipate transaminase (No2), encoded by ARO8.
- 1.8038e-07 holo_prot_P47039 + pmet_r_0018 -> 2-oxoglutarate + L-2-aminoadipate in the cytoplasm. 2-aminoadipate transaminase (No3), encoded by BNA3.

Genes: YER152C, ARO8, BNA3, LYS4, HOM3, HOM2, ACO2, LYS20, LYS12, HOM6, LYS2, LYS5, LYS1, LYS9, LYS21

Subsystem: Lysine biosynthesis